AMP biosynthesis via salvage pathway in Hwanghaeella grinnelliae

Class: Purine metabolism. Proteins placed by automatic annotation (unreviewed entries).

Sub-pathway: AMP from ADP
Step 1 of 1: adenylate kinase (EC 2.7.4.3). Genes: adk (EOI86_20915, A0A437QGJ5)
  AMP + ATP = 2 ADP [RHEA:12973]

Sub-pathway: AMP from adenine
Step 1 of 1: adenine phosphoribosyltransferase (EC 2.4.2.7). Genes: apt (EOI86_00685, A0A437QTM2)
  AMP + diphosphate = 5-phospho-alpha-D-ribose 1-diphosphate + adenine [RHEA:16609]
